EMBL GEMs Mycobacterium mantenii DSM 45255: Murein Biosynthesis
Organism: Mycobacterium mantenii DSM 45255
5 reactions and 3 genes.
The model file names no subsystems; reactions are grouped by the subsystem or pathway that their identifiers have in BiGG, VMH, KEGG or MetaCyc, so a group may be only a fragment of its pathway.

1. Murein polymerizing transglycosylase (MPTG)
   2 Undecaprenyl-diphospho-N-acetylmuramoyl-(N-acetylglucosamine)-L-ala-D-glu-meso-2,6-diaminopimeloyl-D-ala-D-ala [cytosol] => 2 H+ [cytosol] + 2 Undecaprenyl diphosphate [cytosol] + Two linked disacharide pentapeptide murein units (uncrosslinked, middle of chain) [periplasm]
   Genes: WP_083095151.1

2. Murein crosslinking transpeptidase 1A:(A2pm->D-ala) (periplasm) (MCTP1App)
   Two linked disacharide pentapeptide murein units (uncrosslinked, middle of chain) => D-Alanine + Two disacharide linked murein units, pentapeptide crosslinked tetrapeptide (A2pm->D-ala) (middle of chain)  (periplasm)
   Genes: WP_083095122.1

3. Murein D,D-carboxypeptidase (murein5px4p) (periplasm) (MDDCP1pp), EC 3.4.16.4
   H2O + Two disacharide linked murein units, pentapeptide crosslinked tetrapeptide (A2pm->D-ala) (middle of chain) => D-Alanine + Two disacharide linked murein units, tetrapeptide corsslinked tetrapeptide (A2pm->D-ala) (middle of chain)  (periplasm)
   Genes: WP_083099024.1

4. Murein D,D-carboxypeptidase (murein5p5p) (periplasm) (MDDCP3pp), EC 3.4.16.4
   H2O + Two linked disacharide pentapeptide murein units (uncrosslinked, middle of chain) => D-Alanine + Two linked disacharide pentapeptide and tetrapeptide murein units (uncrosslinked, middle of chain)  (periplasm)
   Genes: WP_083099024.1

5. Murein D,D-carboxypeptidase (murein5p4p) (periplasm) (MDDCP4pp), EC 3.4.16.4
   H2O + Two linked disacharide pentapeptide and tetrapeptide murein units (uncrosslinked, middle of chain) => D-Alanine + Two linked disacharide tetrapeptide murein units (uncrosslinked, middle of chain)  (periplasm)
   Genes: WP_083099024.1

Genes: WP_083095122.1, WP_083099024.1, WP_083095151.1